Arginine biosynthesis in Thermosipho africanus TCF52B

Genome GCF_000021285.1 (Thermotogota); 3 of 12 orthologous groups present.

- ArgD, Acetylornithine aminotransferase (COG4992; EC 2.6.1.11;EC 2.6.1.17): THA_RS00880 (WP_012579391.1, 386 aa)
  N(2)-acetyl-L-ornithine + 2-oxoglutarate = N-acetyl-L-glutamate 5-semialdehyde + L-glutamate; N-succinyl-(2S,6S)-2,6-diaminopimelate + 2-oxoglutarate = (S)-2-succinylamino-6-oxoheptanedioate + L-glutamate
- ArgE, Acetylornithine deacetylase (COG0624; EC 3.5.1.16): THA_RS00940 (WP_012579400.1, 407 aa), THA_RS01750 (WP_012579514.1, 403 aa), THA_RS09715 (WP_004102978.1, 464 aa)
  N(2)-acetyl-L-ornithine + H2O = L-ornithine + acetate
- ArgF, Ornithine carbamoyltransferase (COG0078; EC 2.1.3.3): THA_RS01755 (WP_012579515.1, 329 aa), THA_RS05565 (WP_004101204.1, 326 aa)
  carbamoyl phosphate + L-ornithine = L-citrulline + phosphate + H(+)
Not found in this genome: ArgA (COG1246), ArgJ (COG1364), ArgB (COG0548), ArgC (COG0002), ArgD (COG0160), CarA (COG0505), CarB (COG0458), ArgG (COG0137), ArgH (COG0165)
